Lipoate biosynthesis in Sodalis glossinidius morsitans

Genome GCF_000010085.1 (Gammaproteobacteria); 2 of 3 orthologous groups present.

- LipA, Lipoate synthase (COG0320; EC 2.8.1.8): SGP1_RS07000 (WP_011410655.1, 321 aa)
- LipB, Lipoate-protein ligase B (COG0321; EC 2.3.1.181): SGP1_RS07005 (WP_011410656.1, 219 aa)
Not found in this genome: LplA (COG0095)
